MapMan bin: Protein homeostasis > ubiquitin-proteasome system > ubiquitin-fold protein conjugation > ubiquitin conjugation (ubiquitylation) > ubiquitin-fold protein (UBQ)
Species: Panicum hallii
Database: MapMan bin assignment (PLAZA 5.0)
Identifier: 19.2.2.1.1
Parent bin: Protein homeostasis > ubiquitin-proteasome system > ubiquitin-fold protein conjugation > ubiquitin conjugation (ubiquitylation)

Genes assigned to this bin (8):
- Pahal.1G045400
- Pahal.4G035400
- Pahal.1G040500
- Pahal.4G041600
- Pahal.1G357700
- Pahal.1G357500
- Pahal.1G037300
- Pahal.1G045500
